Lipoprotein biosynthesis (diacylglyceryl transfer) in Algorimicrobium algoritergicola

Class: Protein modification. Proteins placed by automatic annotation (unreviewed entries).

Member: phosphatidylglycerol--prolipoprotein diacylglyceryl transferase (EC 2.5.1.145). Genes: lgt (ES675_11495, A0A5D0QT72), lgt (ES675_12275, A0A5D0QU26)
  L-cysteinyl-[prolipoprotein] + a 1,2-diacyl-sn-glycero-3-phospho-(1'-sn-glycerol) = an S-1,2-diacyl-sn-glyceryl-L-cysteinyl-[prolipoprotein] + sn-glycerol 1-phosphate + H(+) [RHEA:56712]
